L-tryptophan biosynthesis in Aliidiomarina haloalkalitolerans

Class: Amino-acid biosynthesis. Proteins placed by automatic annotation (unreviewed entries).

Sub-pathway: L-tryptophan from chorismate
Step 1 of 5: anthranilate synthase (EC 4.1.3.27). Genes: CWE06_00570 (A0A432VXK8)
  chorismate + L-glutamine = anthranilate + pyruvate + L-glutamate + H(+) [RHEA:21732]
Step 2 of 5: anthranilate phosphoribosyltransferase (EC 2.4.2.18). Genes: trpD (CWE06_00560, A0A432VXU2)
  N-(5-phospho-beta-D-ribosyl)anthranilate + diphosphate = 5-phospho-alpha-D-ribose 1-diphosphate + anthranilate [RHEA:11768]
Step 4 of 5: indole-3-glycerol-phosphate synthase (EC 4.1.1.48); phosphoribosylanthranilate isomerase (EC 5.3.1.24). Genes: trpF (CWE06_00555, A0A432VZF5)
  1-(2-carboxyphenylamino)-1-deoxy-D-ribulose 5-phosphate + H(+) = (1S,2R)-1-C-(indol-3-yl)glycerol 3-phosphate + CO2 + H2O [RHEA:23476]
  N-(5-phospho-beta-D-ribosyl)anthranilate = 1-(2-carboxyphenylamino)-1-deoxy-D-ribulose 5-phosphate [RHEA:21540]
Step 5 of 5: tryptophan synthase (EC 4.2.1.20). Genes: trpB (CWE06_00550, A0A432VXF5), trpA (CWE06_00545, A0A432VXG1)
  (1S,2R)-1-C-(indol-3-yl)glycerol 3-phosphate + L-serine = D-glyceraldehyde 3-phosphate + L-tryptophan + H2O [RHEA:10532]
